Lipopolysaccharide Biosynthesis / Recycling in Desulfovibrio dechloracetivorans BerOc1
Subsystem of EMBL GEMs Desulfovibrio dechloracetivorans BerOc1, a genome-scale metabolic model of Desulfovibrio dechloracetivorans BerOc1. It holds 50 reactions and 30 genes.
The model file names no subsystems; reactions are grouped by the subsystem or pathway that their identifiers have in BiGG, VMH, KEGG or MetaCyc, so a group may be only a fragment of its pathway.

1. 3-deoxy -D-manno-octulosonic -acid 8-phosphate synthase (KDOPS), EC 2.5.1.55
   D-Arabinose 5-phosphate + H2O + Phosphoenolpyruvate => 3-Deoxy-D-manno-octulosonate 8-phosphate + Phosphate  (cytosol)
   Genes: WP_071543732.1

2. 3-deoxy-manno-octulosonate-8-phosphatase (KDOPP), EC 3.1.3.45
   H2O + 3-Deoxy-D-manno-octulosonate 8-phosphate => 3-Deoxy-D-manno-2-octulosonate + Phosphate  (cytosol)
   Genes: WP_071543731.1 or WP_071547060.1

3. 3-deoxy-manno-octulosonate cytidylyltransferase (KDOCT2), EC 2.7.7.38
   CTP + 3-Deoxy-D-manno-2-octulosonate => CMP-3-deoxy-D-manno-octulosonate + Diphosphate  (cytosol)
   Genes: WP_071546579.1

4. 3-deoxy-D-manno-octulosonic acid transferase (MOAT), EC 2.4.99.12
   CMP-3-deoxy-D-manno-octulosonate + 2,3,2'3'-Tetrakis(beta-hydroxymyristoyl)-D-glucosaminyl-1,6-beta-D-glucosamine 1,4'-bisphosphate => CMP + H+ + KDO-lipid IV(A)  (cytosol)
   Genes: WP_071546580.1

5. 3-deoxy-D-manno-octulosonic acid transferase (MOAT2), EC 2.4.99.13
   CMP-3-deoxy-D-manno-octulosonate + KDO-lipid IV(A) => CMP + H+ + KDO(2)-lipid IV(A)  (cytosol)
   Genes: WP_071546580.1

6. Endotoxin Synthesis (lauroyl transferase) (EDTXS1), EC 2.3.1.241
   Dodecanoyl-ACP (n-C12:0ACP) + KDO(2)-lipid IV(A) => Acyl carrier protein + KDO(2)-lipid IV(A) with laurate  (cytosol)

7. UDP-N-acetylglucosamine acyltransferase (UAGAAT), EC 2.3.1.129
   (R)-3-Hydroxytetradecanoyl-[acyl-carrier protein] + UDP-N-acetyl-D-glucosamine <=> Acyl carrier protein + UDP-3-O-(3-hydroxytetradecanoyl)-N-acetylglucosamine  (cytosol)
   Genes: WP_071543808.1 or (WP_071543808.1 and WP_071544829.1)

8. UDP-2-N-acetylglucose-2,3-diamine acyltransferase (UAGAATN)
   (R)-3-Hydroxytetradecanoyl-[acyl-carrier protein] + UDP-2-N-acetylglucose-2,3-diamine <=> Acyl carrier protein + H+ + UDP-3-N-(3-hydroxytetradecanoyl)-2-N-acetylglucosediamine  (cytosol)
   Genes: WP_071543808.1

9. UDP-3-N-2-N-acetylglucosediamine deacetylase (UHGADAN)
   H2O + UDP-3-N-(3-hydroxytetradecanoyl)-2-N-acetylglucosediamine => Acetate + UDP-3-N-(3-hydroxytetradecanoyl)-glucose-2,3-diamine  (cytosol)

10. UDP-3-N-(3-hydroxymyristoyl)glucosediamine 2-N-acyltransferase (U23GAATN)
   (R)-3-Hydroxytetradecanoyl-[acyl-carrier protein] + UDP-3-N-(3-hydroxytetradecanoyl)-glucose-2,3-diamine => Acyl carrier protein + H+ + UDP-2,3-bis(3-hydroxytetradecanoyl)glucosediamine  (cytosol)
   Genes: WP_071543810.1

11. Lipid A disaccaride synthase (glucosediaminyl) (LPADSSN)
   2,3-Bis(3-hydroxytetradecanoyl)-beta-D-glucosediamine 1-phosphate + UDP-2,3-bis(3-hydroxytetradecanoyl)glucosediamine => H+ + UDP + Lipid A Disaccharide (glucosediaminyl)  (cytosol)
   Genes: WP_071546469.1

12. Tetraacyldisaccharide 4'kinase (glucosediaminyl) (TDSKN)
   ATP + Lipid A Disaccharide (glucosediaminyl) => ADP + H+ + 2,3,2'3'-Tetrakis(beta-hydroxymyristoyl)-D-glucosaminyl-1,6-beta-D-glucosediaminyl 1,4'-bisphosphate  (cytosol)

13. 3-deoxy-D-manno-octulosonic acid transferase (glucosediaminyl) (MOATN)
   CMP-3-deoxy-D-manno-octulosonate + 2,3,2'3'-Tetrakis(beta-hydroxymyristoyl)-D-glucosaminyl-1,6-beta-D-glucosediaminyl 1,4'-bisphosphate => CMP + H+ + KDO-lipid IV(A) (glucosediaminyl)  (cytosol)
   Genes: WP_071546580.1

14. 3-deoxy-D-manno-octulosonic acid transferase (glucosediaminyl) (MOAT2N)
   CMP-3-deoxy-D-manno-octulosonate + KDO-lipid IV(A) (glucosediaminyl) => CMP + H+ + KDO(2)-lipid IV(A) (glucosediaminyl)  (cytosol)
   Genes: WP_071546580.1

15. Endotoxin Synthesis (lauroyl transferase) (glucosediaminyl) (EDTXS1N)
   Dodecanoyl-ACP (n-C12:0ACP) + KDO(2)-lipid IV(A) (glucosediaminyl) => Acyl carrier protein + KDO(2)-lipid IV(A) with laurate (glucosediaminyl)  (cytosol)

16. Endotoxin Synthesis (myristoyl transferase) (glucosediaminyl) (EDTXS2N)
   Myristoyl-ACP (n-C14:0ACP) + KDO(2)-lipid IV(A) with laurate (glucosediaminyl) => Acyl carrier protein + KDO(2)-lipid (A) (glucosediaminyl)  (cytosol)

17. Heptosyltransferase I (LPS core synthesis) (glucosediaminyl) (HEPT1N)
   ADP-L-glycero-D-manno-heptose + KDO(2)-lipid (A) (glucosediaminyl) => ADP + H+ + Heptosyl-kdo2-lipidA (glucosediaminyl)  (cytosol)
   Genes: WP_071546485.1

18. Heptosyltransferase II (LPS core synthesis) (glucosediaminyl) (HEPT2N)
   ADP-L-glycero-D-manno-heptose + Heptosyl-kdo2-lipidA (glucosediaminyl) => ADP + H+ + Heptosyl-heptosyl-kdo2-lipidA (glucosediaminyl)  (cytosol)
   Genes: WP_071545700.1

19. Glucosyltransferase (LPS core synthesis) (glucosediamine) (glucosyl-(1->4Hep1)-heptosyl-(1->3)-heptosyl-(1->5)-kdo2-lipidA) (GLCTR4N)
   UDPglucose + Heptosyl-heptosyl-kdo2-lipidA (glucosediaminyl) => H+ + UDP + Glucosyl-heptosyl-heptosyl-kdo2-lipidA (glucosediamine)  (cytosol)
   Genes: WP_071546525.1

20. Heptosyltransferase (LPS core synthesis) (glucosediamine) (heptosyl-(1->3Hep2)-glucosyl-(1->4Hep1)-heptosyl-(1->3)-heptosyl-(1->5)-kdo2-lipidA) (HEPT5N)
   ADP-L-glycero-D-manno-heptose + Glucosyl-heptosyl-heptosyl-kdo2-lipidA (glucosediamine) => ADP + H+ + Heptosyl-glucosyl-heptosyl-heptosyl-kdo2-lipidA (glucosediamine)  (cytosol)

21. Geobacter metallireucens modelified lipid A transport via ABC system (periplasm) (GM2LIPAabcpp)
   ATP [cytosol] + H2O [cytosol] + Heptosyl-glucosyl-heptosyl-heptosyl-kdo2-lipidA (glucosediamine) [cytosol] => ADP [cytosol] + H+ [cytosol] + Phosphate [cytosol] + Heptosyl-glucosyl-heptosyl-heptosyl-kdo2-lipidA (glucosediamine) [periplasm]
   Genes: WP_071543945.1

22. 4-amino-4-deoxy-L-arabinotransferase (LPS lipid A modification, periplasmic face of membrane)) (LA4NTGM2pp)
   Undecaprenyl phosphate-4-amino-4-deoxy-L-arabinose + Heptosyl-glucosyl-heptosyl-heptosyl-kdo2-lipidA (glucosediamine) => Undecaprenyl phosphate + 4-Amino-4-deoxy-L-arabinose modified core oligosaccharide lipid A (G. metallireducens, variant 2)  (periplasm)
   Genes: WP_071546471.1

23. G. metallireducens core lipid A transport via ABC system (periplasm to extracellular) (GM2LIPAabctex)
   ATP [cytosol] + H2O [cytosol] + 4-Amino-4-deoxy-L-arabinose modified core oligosaccharide lipid A (G. metallireducens, variant 2) [periplasm] => ADP [cytosol] + H+ [cytosol] + Phosphate [cytosol] + 4-Amino-4-deoxy-L-arabinose modified core oligosaccharide lipid A (G. metallireducens, variant 2) [extracellular space]

24. Undecaprenyl phosphate transport (cytoplasm to periplasm) (UDCPPtppi)
   Undecaprenyl phosphate [periplasm] => Undecaprenyl phosphate [cytosol]

25. UDP-N-2,N-3-di-(3-hydroxyacyl)glucosediamine pyrophosphatase (USHDN)
   H2O + UDP-2,3-bis(3-hydroxytetradecanoyl)glucosediamine => 2 H+ + UMP + 2,3-Bis(3-hydroxytetradecanoyl)-beta-D-glucosediamine 1-phosphate  (cytosol)

26. UDP-3-O-acetylglucosamine deacetylase (UHGADA), EC 3.5.1.108
   H2O + UDP-3-O-(3-hydroxytetradecanoyl)-N-acetylglucosamine => Acetate + UDP-3-O-(3-hydroxytetradecanoyl)-D-glucosamine  (cytosol)
   Genes: WP_071543861.1

27. UDP-3-O-(3-hydroxymyristoyl)glucosamine acyltransferase (U23GAAT), EC 2.3.1.191
   (R)-3-Hydroxytetradecanoyl-[acyl-carrier protein] + UDP-3-O-(3-hydroxytetradecanoyl)-D-glucosamine => Acyl carrier protein + H+ + UDP-2,3-bis(3-hydroxytetradecanoyl)glucosamine  (cytosol)
   Genes: WP_071543810.1

28. Lipid A disaccaride synthase (LPADSS), EC 2.4.1.182
   2,3-Bis(3-hydroxytetradecanoyl)-beta-D-glucosaminyl 1-phosphate + UDP-2,3-bis(3-hydroxytetradecanoyl)glucosamine => H+ + Lipid A Disaccharide + UDP  (cytosol)
   Genes: WP_071546469.1

29. Tetraacyldisaccharide 4'kinase (TDSK), EC 2.7.1.130
   ATP + Lipid A Disaccharide => ADP + H+ + 2,3,2'3'-Tetrakis(beta-hydroxymyristoyl)-D-glucosaminyl-1,6-beta-D-glucosamine 1,4'-bisphosphate  (cytosol)
   Genes: WP_071544768.1

30. UDP-sugar hydrolase (USHD), EC 3.6.1.54
   H2O + UDP-2,3-bis(3-hydroxytetradecanoyl)glucosamine => 2 H+ + 2,3-Bis(3-hydroxytetradecanoyl)-beta-D-glucosaminyl 1-phosphate + UMP  (cytosol)
   Genes: WP_071546077.1

31. Endotoxin Synthesis (myristoyl transferase) (EDTXS2), EC 2.3.1.243
   KDO(2)-lipid IV(A) with laurate + Myristoyl-ACP (n-C14:0ACP) => Acyl carrier protein + KDO(2)-lipid (A)  (cytosol)

32. Heptosyltransferase I (LPS core synthesis) (HEPT1), EC 2.4
   ADP-L-glycero-D-manno-heptose + KDO(2)-lipid (A) => ADP + H+ + Heptosyl-kdo2-lipidA  (cytosol)
   Genes: WP_071546485.1

33. Heptosyltransferase II (LPS core synthesis) (HEPT2), EC 2
   ADP-L-glycero-D-manno-heptose + Heptosyl-kdo2-lipidA => ADP + H+ + Heptosyl-heptosyl-kdo2-lipidA  (cytosol)
   Genes: WP_071545514.1 or WP_071545700.1

34. Glucosyltransferase (LPS core synthesis) (glucosyl-(1->4Hep1)-heptosyl-(1->3)-heptosyl-(1->5)-kdo2-lipidA) (GLCTR4)
   Heptosyl-heptosyl-kdo2-lipidA + UDPglucose => H+ + UDP + Glucosyl-heptosyl-heptosyl-kdo2-lipidA  (cytosol)
   Genes: WP_071546525.1

35. Heptosyltransferase (LPS core synthesis) (heptosyl-(1->3Hep2)-glucosyl-(1->4Hep1)-heptosyl-(1->3)-heptosyl-(1->5)-kdo2-lipidA) (HEPT5)
   ADP-L-glycero-D-manno-heptose + Glucosyl-heptosyl-heptosyl-kdo2-lipidA => ADP + H+ + Heptosyl-glucosyl-heptosyl-heptosyl-kdo2-lipidA  (cytosol)

36. Geobacter metallireucens modelified lipid A transport via ABC system (periplasm) (GM1LIPAabcpp)
   ATP [cytosol] + H2O [cytosol] + Heptosyl-glucosyl-heptosyl-heptosyl-kdo2-lipidA [cytosol] => ADP [cytosol] + H+ [cytosol] + Phosphate [cytosol] + Heptosyl-glucosyl-heptosyl-heptosyl-kdo2-lipidA [periplasm]
   Genes: WP_071543945.1

37. 4-amino-4-deoxy-L-arabinotransferase (LPS lipid A modification, periplasmic face of membrane)) (LA4NTGM1pp)
   Undecaprenyl phosphate-4-amino-4-deoxy-L-arabinose + Heptosyl-glucosyl-heptosyl-heptosyl-kdo2-lipidA => Undecaprenyl phosphate + 4-Amino-4-deoxy-L-arabinose modified core oligosaccharide lipid A (G. metallireducens, variant 1)  (periplasm)
   Genes: WP_071546471.1

38. G. metallireducens core lipid A transport via ABC system (periplasm to extracellular) (GM1LIPAabctex)
   ATP [cytosol] + H2O [cytosol] + 4-Amino-4-deoxy-L-arabinose modified core oligosaccharide lipid A (G. metallireducens, variant 1) [periplasm] => ADP [cytosol] + H+ [cytosol] + Phosphate [cytosol] + 4-Amino-4-deoxy-L-arabinose modified core oligosaccharide lipid A (G. metallireducens, variant 1) [extracellular space]

39. Lipid A transport via ABC system (periplasm) (LIPAabcpp)
   ATP [cytosol] + H2O [cytosol] + KDO(2)-lipid (A) [cytosol] => ADP [cytosol] + H+ [cytosol] + Phosphate [cytosol] + KDO(2)-lipid (A) [periplasm]
   Genes: WP_071543945.1 or WP_071544519.1

40. Lipid A transport via vector (periplasm to extracellular) (LIPAtex)
   KDO(2)-lipid (A) [periplasm] => KDO(2)-lipid (A) [extracellular space]

41. Sedoheptulose 7-phosphate isomerase (S7PI), EC 5.3.1.28
   Sedoheptulose 7-phosphate => D-Glycero-D-manno-heptose 7-phosphate  (cytosol)
   Genes: WP_071546451.1

42. D-glycero-D-manno-heptose 7-phosphate kinase (GMHEPK)
   ATP + D-Glycero-D-manno-heptose 7-phosphate => ADP + D-Glycero-D-manno-heptose 1,7-bisphosphate + H+  (cytosol)
   Genes: WP_071543746.1 or WP_071545579.1 or WP_084641298.1

43. D-glycero-D-manno-heptose 1,7-bisphosphate phosphatase (GMHEPPA)
   D-Glycero-D-manno-heptose 1,7-bisphosphate + H2O => D-Glycero-D-manno-heptose 1-phosphate + Phosphate  (cytosol)
   Genes: WP_071546576.1 or WP_071547244.1

44. D-glycero-D-manno-hepose 1-phosphate adenyltransferase (GMHEPAT), EC 2.7.7.70
   ATP + D-Glycero-D-manno-heptose 1-phosphate + H+ => ADP-D-glycero-D-manno-heptose + Diphosphate  (cytosol)
   Genes: WP_071543746.1 or WP_071545579.1 or WP_084641298.1

45. ADP-D-glycero-D-manno-heptose epimerase (AGMHE), EC 5.1.3.20
   ADP-D-glycero-D-manno-heptose => ADP-L-glycero-D-manno-heptose  (cytosol)
   Genes: WP_071544928.1

46. UDP-N-acetylglucosamine 3-dehydrogenase, NAD-dependent (UACGAMDH)
   NAD+ + UDP-N-acetyl-D-glucosamine <=> H+ + NADH + UDP-2-acetamido-2-deoxy-alpha-D-ribo-hexopyranos-3-ulose  (cytosol)
   Genes: WP_084641346.1

47. UDP-2-acetamido-2-deoxy-alpha-D-ribo-hexopyranos-3-ulose 3-aminotransferase (UACGAMOAT)
   L-Glutamate + UDP-2-acetamido-2-deoxy-alpha-D-ribo-hexopyranos-3-ulose <=> 2-Oxoglutarate + UDP-2-N-acetylglucose-2,3-diamine  (cytosol)
   Genes: WP_071545914.1

48. UDP-4''-ketopentose:UDP-4-amino-4-deoxy-L-arabinose aminotransferase (UDPKAAT), EC 2.6.1.87
   L-Glutamate + UDP-4-keto-pyranose <=> 2-Oxoglutarate + Uridine 5''-diphospho-{beta}-4-deoxy-4-amino-L-arabinose  (cytosol)
   Genes: WP_071545638.1 or WP_071547072.1

49. UDP-glucuronate C-4'' decarboxylase (UDPGDC), EC 1.1.1.305
   NAD+ + UDP-D-glucuronate => CO2 + NADH + UDP-4-keto-pyranose  (cytosol)

50. Transport (cytoplasm to periplasm) (ULA4Ntppi)
   Undecaprenyl phosphate-4-amino-4-deoxy-L-arabinose [cytosol] => Undecaprenyl phosphate-4-amino-4-deoxy-L-arabinose [periplasm]

Genes: WP_071544928.1, WP_071546525.1, WP_071543945.1, WP_071543746.1, WP_071545579.1, WP_084641298.1, WP_071546576.1, WP_071547244.1, WP_071546485.1, WP_071545514.1, WP_071545700.1, WP_071546579.1, WP_071543731.1, WP_071547060.1, WP_071543732.1, WP_071546471.1, WP_071544519.1, WP_071546469.1, WP_071546580.1, WP_071546451.1, WP_071544768.1, WP_071543810.1, WP_084641346.1, WP_071545914.1, WP_071543808.1, WP_071544829.1, WP_071545638.1, WP_071547072.1, WP_071543861.1, WP_071546077.1